Protein modification > acetylation > N-terminal acetylase (NAA70)
Elaeis guineensis, MapMan bin assignment (PLAZA 5.0)

Identifier: 18.2.6
Parent bin: Protein modification > acetylation

Genes assigned to this bin (1):
- p5.00_sc00076_p0002
